MapMan bin: RNA biosynthesis > RNA polymerase II-dependent transcription > transcription co-activation > SAGA complex > HAT histone acetyltransferase module > component GCN5/ADA4
Species: Manihot esculenta
Database: MapMan bin assignment (MapMan store resource 540)
Identifier: 15.3.4.3.1.1
Parent bin: RNA biosynthesis > RNA polymerase II-dependent transcription > transcription co-activation > SAGA complex > HAT histone acetyltransferase module

Genes assigned to this bin (2):
- LOC110615724 (histone acetyltransferase GCN5)
- LOC110611366 (histone acetyltransferase GCN5)
